Organism: Agromyces kandeliae. Proteins placed by automatic annotation (unreviewed entries).

Sub-pathway: FAD from FMN
Step 1 of 1: FAD synthase (EC 2.7.7.2); riboflavin kinase (EC 2.7.1.26). Genes: GJR97_03140 (A0A6L5QY17)
  FMN + ATP + H(+) = FAD + diphosphate [RHEA:17237]
  riboflavin + ATP = FMN + ADP + H(+) [RHEA:14357]

Pathway: FAD biosynthesis (cofactor biosynthesis) in Agromyces kandeliae.
